Organism: Brassica oleracea
Source: PlantRegMap

Genes with the motif in their promoter (1290):
cox1 LOC106292200 LOC106292310 LOC106292318 LOC106292331 LOC106292369 LOC106292454 LOC106292507 LOC106292518 LOC106292529 LOC106292573 LOC106292639 LOC106292648 LOC106292663 LOC106292681 LOC106292728 LOC106292732 LOC106292737 LOC106292822 LOC106292864 LOC106292913 LOC106292979 LOC106292999 LOC106293009 LOC106293014
LOC106293029 LOC106293053 LOC106293056 LOC106293062 LOC106293067 LOC106293072 LOC106293240 LOC106293291 LOC106293322 LOC106293352 LOC106293367 LOC106293415 LOC106293423 LOC106293504 LOC106293584 LOC106293587 LOC106293675 LOC106293786 LOC106293836 LOC106293845 LOC106293983 LOC106294025 LOC106294048 LOC106294090 LOC106294315
LOC106294378 LOC106294454 LOC106294472 LOC106294515 LOC106294526 LOC106294532 LOC106294571 LOC106294587 LOC106294592 LOC106294610 LOC106294633 LOC106294704 LOC106294723 LOC106294776 LOC106294824 LOC106294829 LOC106294865 LOC106294923 LOC106294987 LOC106295031 LOC106295075 LOC106295077 LOC106295090 LOC106295170 LOC106295303
LOC106295311 LOC106295320 LOC106295337 LOC106295350 LOC106295375 LOC106295389 LOC106295420 LOC106295479 LOC106295500 LOC106295555 LOC106295557 LOC106295568 LOC106295569 LOC106295669 LOC106295707 LOC106295732 LOC106295790 LOC106295831 LOC106295851 LOC106295860 LOC106295905 LOC106295942 LOC106295961 LOC106295984 LOC106296045
LOC106296127 LOC106296296 LOC106296356 LOC106296419 LOC106296452 LOC106296480 LOC106296533 LOC106296576 LOC106296599 LOC106296633 LOC106296644 LOC106296686 LOC106296692 LOC106296772 LOC106296885 LOC106296939 LOC106296958 LOC106297026 LOC106297029 LOC106297067 LOC106297092 LOC106297094 LOC106297096 LOC106297097 LOC106297114
LOC106297124 LOC106297132 LOC106297141 LOC106297143 LOC106297182 LOC106297194 LOC106297366 LOC106297414 LOC106297421 LOC106297465 LOC106297498 LOC106297563 LOC106297702 LOC106297748 LOC106298026 LOC106298125 LOC106298219 LOC106298228 LOC106298295 LOC106298300 LOC106298334 LOC106298342 LOC106298370 LOC106298378 LOC106298403
LOC106298406 LOC106298476 LOC106298479 LOC106298579 LOC106298629 LOC106298681 LOC106298730 LOC106298740 LOC106298746 LOC106298789 LOC106298846 LOC106298849 LOC106298903 LOC106299026 LOC106299131 LOC106299161 LOC106299246 LOC106299251 LOC106299334 LOC106299479 LOC106299485 LOC106299514 LOC106299544 LOC106299681 LOC106299938
LOC106299996 LOC106300020 LOC106300023 LOC106300072 LOC106300079 LOC106300100 LOC106300150 LOC106300182 LOC106300185 LOC106300213 LOC106300236 LOC106300287 LOC106300310 LOC106300325 LOC106300334 LOC106300335 LOC106300337 LOC106300355 LOC106300393 LOC106300430 LOC106300455 LOC106300457 LOC106300460 LOC106300547 LOC106300550
LOC106300625 LOC106300645 LOC106300717 LOC106300777 LOC106300795 LOC106300797 LOC106300825 LOC106300834 LOC106300870 LOC106300871 LOC106300912 LOC106300942 LOC106301040 LOC106301042 LOC106301300 LOC106301384 LOC106301388 LOC106301389 LOC106301392 LOC106301400 LOC106301453 LOC106301462 LOC106301464 LOC106301529 LOC106301539
LOC106301607 LOC106301608 LOC106301663 LOC106301679 LOC106301744 LOC106301786 LOC106301805 LOC106301819 LOC106301822 LOC106301941 LOC106302046 LOC106302068 LOC106302220 LOC106302254 LOC106302285 LOC106302337 LOC106302349 LOC106302373 LOC106302380 LOC106302450 LOC106302647 LOC106302678 LOC106302751 LOC106302807 LOC106302823
LOC106302826 LOC106302915 LOC106303039 LOC106303050 LOC106303191 LOC106303350 LOC106303450 LOC106303517 LOC106303555 LOC106303595 LOC106303618 LOC106303622 LOC106303636 LOC106303683 LOC106303736 LOC106303756 LOC106303930 LOC106304045 LOC106304063 LOC106304076 LOC106304183 LOC106304192 LOC106304215 LOC106304224 LOC106304317
LOC106304382 LOC106304399 LOC106304400 LOC106304420 LOC106304421 LOC106304435 LOC106304471 LOC106304518 LOC106304521 LOC106304579 LOC106304617 LOC106304688 LOC106304751 LOC106304793 LOC106304799 LOC106304847 LOC106304859 LOC106304915 LOC106304960 LOC106304961 LOC106305008 LOC106305029 LOC106305048 LOC106305058 LOC106305104
LOC106305126 LOC106305158 LOC106305284 LOC106305373 LOC106305400 LOC106305415 LOC106305469 LOC106305470 LOC106305486 LOC106305542 LOC106305569 LOC106305651 LOC106305688 LOC106305697 LOC106305732 LOC106305736 LOC106305739 LOC106305796 LOC106305831 LOC106305864 LOC106305865 LOC106305874 LOC106305893 LOC106305917 LOC106305933
LOC106305937 LOC106306010 LOC106306022 LOC106306104 LOC106306129 LOC106306187 LOC106306192 LOC106306230 LOC106306253 LOC106306255 LOC106306318 LOC106306321 LOC106306339 LOC106306344 LOC106306350 LOC106306362 LOC106306380 LOC106306386 LOC106306404 LOC106306582 LOC106306608 LOC106306687 LOC106306865 LOC106306868 LOC106306894
LOC106306931 LOC106306963 LOC106306993 LOC106307011 LOC106307016 LOC106307022 LOC106307030 LOC106307066 LOC106307142 LOC106307145 LOC106307188 LOC106307252 LOC106307260 LOC106307271 LOC106307329 LOC106307373 LOC106307390 LOC106307437 LOC106307460 LOC106307495 LOC106307557 LOC106307571 LOC106307689 LOC106307799 LOC106307891
LOC106307903 LOC106307910 LOC106307936 LOC106307951 LOC106308025 LOC106308039 LOC106308044 LOC106308075 LOC106308148 LOC106308162 LOC106308234 LOC106308240 LOC106308308 LOC106308342 LOC106308369 LOC106308487 LOC106308582 LOC106308593 LOC106308615 LOC106308669 LOC106308677 LOC106308691 LOC106308728 LOC106308759 LOC106308763
LOC106308843 LOC106308860 LOC106308872 LOC106308885 LOC106308922 LOC106309148 LOC106309246 LOC106309312 LOC106309377 LOC106309433 LOC106309469 LOC106309495 LOC106309525 LOC106309526 LOC106309535 LOC106309539 LOC106309574 LOC106309594 LOC106309596 LOC106309644 LOC106309665 LOC106309725 LOC106309736 LOC106309757 LOC106309845
LOC106309858 LOC106309869 LOC106309877 LOC106309892 LOC106309896 LOC106310001 LOC106310019 LOC106310037 LOC106310054 LOC106310065 LOC106310085 LOC106310149 LOC106310180 LOC106310199 LOC106310223 LOC106310323 LOC106310416 LOC106310474 LOC106310529 LOC106310531 LOC106310582 LOC106310640 LOC106310658 LOC106310670 LOC106310709
LOC106310740 LOC106310748 LOC106310772 LOC106310916 LOC106310917 LOC106310958 LOC106310986 LOC106311057 LOC106311074 LOC106311157 LOC106311272 LOC106311275 LOC106311366 LOC106311460 LOC106311481 LOC106311548 LOC106311559 LOC106311561 LOC106311573 LOC106311675 LOC106311696 LOC106311715 LOC106311716 LOC106311787 LOC106311796
LOC106311803 LOC106311806 LOC106311813 LOC106311858 LOC106311861 LOC106311872 LOC106311999 LOC106312015 LOC106312043 LOC106312107 LOC106312114 LOC106312133 LOC106312178 LOC106312191 LOC106312192 LOC106312205 LOC106312231 LOC106312236 LOC106312238 LOC106312255 LOC106312256 LOC106312293 LOC106312344 LOC106312365 LOC106312373
LOC106312392 LOC106312413 LOC106312443 LOC106312528 LOC106312700 LOC106312733 LOC106312749 LOC106312754 LOC106312829 LOC106312831 LOC106312843 LOC106312858 LOC106312890 LOC106312933 LOC106312963 LOC106312977 LOC106313039 LOC106313058 LOC106313123 LOC106313133 LOC106313181 LOC106313219 LOC106313268 LOC106313290 LOC106313292
LOC106313293 LOC106313321 LOC106313330 LOC106313332 LOC106313341 LOC106313343 LOC106313381 LOC106313408 LOC106313600 LOC106313644 LOC106313662 LOC106313691 LOC106313705 LOC106313806 LOC106313836 LOC106313948 LOC106313978 LOC106314005 LOC106314048 LOC106314062 LOC106314082 LOC106314083 LOC106314151 LOC106314173 LOC106314220
LOC106314263 LOC106314270 LOC106314299 LOC106314303 LOC106314313 LOC106314331 LOC106314332 LOC106314378 LOC106314495 LOC106314584 LOC106314620 LOC106314676 LOC106314828 LOC106314847 LOC106314871 LOC106314905 LOC106314934 LOC106315027 LOC106315088 LOC106315106 LOC106315147 LOC106315214 LOC106315282 LOC106315316 LOC106315412
LOC106315440 LOC106315498 LOC106315570 LOC106315587 LOC106315613 LOC106315624 LOC106315625 LOC106315630 LOC106315631 LOC106315646 LOC106315655 LOC106315663 LOC106315672 LOC106315683 LOC106315758 LOC106315842 LOC106315864 LOC106315871 LOC106315903 LOC106315904 LOC106315946 LOC106315998 LOC106316065 LOC106316078 LOC106316153
LOC106316175 LOC106316177 LOC106316251 LOC106316424 LOC106316536 LOC106316545 LOC106316563 LOC106316653 LOC106316680 LOC106316681 LOC106316704 LOC106316758 LOC106316810 LOC106316870 LOC106316876 LOC106316902 LOC106316911 LOC106316926 LOC106316958 LOC106316967 LOC106316992 LOC106317035 LOC106317159 LOC106317179 LOC106317257
LOC106317362 LOC106317405 LOC106317423 LOC106317440 LOC106317520 LOC106317537 LOC106317617 LOC106317832 LOC106317851 LOC106317859 LOC106317953 LOC106318135 LOC106318227 LOC106318245 LOC106318254 LOC106318343 LOC106318358 LOC106318362 LOC106318370 LOC106318373 LOC106318375 LOC106318442 LOC106318485 LOC106318513 LOC106318537
LOC106318542 LOC106318543 LOC106318624 LOC106318661 LOC106318677 LOC106318680 LOC106318731 LOC106318753 LOC106318773 LOC106318788 LOC106318792 LOC106318805 LOC106318831 LOC106318867 LOC106318916 LOC106318932 LOC106318982 LOC106319005 LOC106319009 LOC106319027 LOC106319140 LOC106319161 LOC106319226 LOC106319276 LOC106319366
LOC106319368 LOC106319392 LOC106319448 LOC106319469 LOC106319492 LOC106319525 LOC106319596 LOC106319603 LOC106319610 LOC106319738 LOC106319761 LOC106319807 LOC106319836 LOC106319908 LOC106319919 LOC106319996 LOC106320110 LOC106320152 LOC106320162 LOC106320201 LOC106320235 LOC106320236 LOC106320243 LOC106320261 LOC106320347
LOC106320393 LOC106320491 LOC106320572 LOC106320588 LOC106320599 LOC106320621 LOC106320728 LOC106320739 LOC106320758 LOC106320842 LOC106320869 LOC106320882 LOC106320940 LOC106320945 LOC106321016 LOC106321031 LOC106321064 LOC106321106 LOC106321108 LOC106321161 LOC106321165 LOC106321235 LOC106321236 LOC106321255 LOC106321300
LOC106321303 LOC106321350 LOC106321351 LOC106321442 LOC106321547 LOC106321597 LOC106321598 LOC106321625 LOC106321675 LOC106321837 LOC106321873 LOC106322031 LOC106322443 LOC106322475 LOC106322490 LOC106322538 LOC106322562 LOC106322574 LOC106322613 LOC106322615 LOC106322693 LOC106322715 LOC106322720 LOC106322834 LOC106322856
LOC106322967 LOC106322978 LOC106322982 LOC106323023 LOC106323046 LOC106323080 LOC106323081 LOC106323245 LOC106323271 LOC106323297 LOC106323362 LOC106323369 LOC106323377 LOC106323403 LOC106323405 LOC106323443 LOC106323459 LOC106323498 LOC106323550 LOC106323647 LOC106323792 LOC106323840 LOC106323912 LOC106323960 LOC106323965
LOC106323967 LOC106324049 LOC106324083 LOC106324160 LOC106324181 LOC106324213 LOC106324424 LOC106324471 LOC106324479 LOC106324525 LOC106324580 LOC106324582 LOC106324601 LOC106324614 LOC106324649 LOC106324679 LOC106324703 LOC106324719 LOC106324832 LOC106324851 LOC106324858 LOC106324895 LOC106324986 LOC106325031 LOC106325032
LOC106325072 LOC106325168 LOC106325247 LOC106325251 LOC106325253 LOC106325339 LOC106325430 LOC106325596 LOC106325677 LOC106325695 LOC106325743 LOC106325860 LOC106325873 LOC106325927 LOC106326026 LOC106326051 LOC106326057 LOC106326070 LOC106326122 LOC106326305 LOC106326376 LOC106326436 LOC106326467 LOC106326615 LOC106326637
LOC106326673 LOC106326735 LOC106326774 LOC106326788 LOC106326897 LOC106326937 LOC106326938 LOC106326940 LOC106326964 LOC106327011 LOC106327026 LOC106327098 LOC106327147 LOC106327186 LOC106327209 LOC106327240 LOC106327281 LOC106327376 LOC106327384 LOC106327426 LOC106327541 LOC106327633 LOC106327646 LOC106327697 LOC106327712
LOC106327736 LOC106327762 LOC106327772 LOC106327817 LOC106327851 LOC106327934 LOC106327956 LOC106328022 LOC106328061 LOC106328076 LOC106328079 LOC106328135 LOC106328136 LOC106328179 LOC106328196 LOC106328273 LOC106328319 LOC106328374 LOC106328414 LOC106328437 LOC106328451 LOC106328474 LOC106328524 LOC106328544 LOC106328608
LOC106328738 LOC106328756 LOC106328805 LOC106328822 LOC106328830 LOC106328858 LOC106328859 LOC106328895 LOC106328906 LOC106328949 LOC106328969 LOC106329038 LOC106329055 LOC106329084 LOC106329091 LOC106329098 LOC106329116 LOC106329225 LOC106329240 LOC106329266 LOC106329282 LOC106329308 LOC106329311 LOC106329430 LOC106329541
LOC106329627 LOC106329628 LOC106329693 LOC106329738 LOC106329960 LOC106329961 LOC106330032 LOC106330126 LOC106330205 LOC106330261 LOC106330285 LOC106330302 LOC106330303 LOC106330457 LOC106330473 LOC106330488 LOC106330602 LOC106330631 LOC106330674 LOC106330675 LOC106330726 LOC106330733 LOC106330913 LOC106331032 LOC106331076
LOC106331212 LOC106331250 LOC106331255 LOC106331259 LOC106331260 LOC106331263 LOC106331276 LOC106331282 LOC106331285 LOC106331320 LOC106331329 LOC106331343 LOC106331374 LOC106331433 LOC106331445 LOC106331466 LOC106331470 LOC106331556 LOC106331560 LOC106331597 LOC106331669 LOC106331678 LOC106331735 LOC106331788 LOC106331970
LOC106331976 LOC106331989 LOC106332118 LOC106332248 LOC106332254 LOC106332323 LOC106332394 LOC106332443 LOC106332447 LOC106332452 LOC106332456 LOC106332471 LOC106332631 LOC106332695 LOC106332698 LOC106332699 LOC106332743 LOC106332748 LOC106332811 LOC106332821 LOC106332877 LOC106332915 LOC106332964 LOC106333024 LOC106333025
LOC106333029 LOC106333031 LOC106333081 LOC106333132 LOC106333272 LOC106333282 LOC106333354 LOC106333436 LOC106333452 LOC106333471 LOC106333478 LOC106333487 LOC106333657 LOC106333670 LOC106333714 LOC106333747 LOC106333785 LOC106333799 LOC106333833 LOC106333838 LOC106333863 LOC106333886 LOC106333971 LOC106333972 LOC106334009
LOC106334089 LOC106334189 LOC106334248 LOC106334295 LOC106334370 LOC106334420 LOC106334441 LOC106334471 LOC106334532 LOC106334546 LOC106334588 LOC106334604 LOC106334697 LOC106334788 LOC106334815 LOC106334857 LOC106334865 LOC106334891 LOC106334896 LOC106334908 LOC106334949 LOC106334961 LOC106334987 LOC106335057 LOC106335075
LOC106335080 LOC106335095 LOC106335117 LOC106335124 LOC106335137 LOC106335156 LOC106335164 LOC106335180 LOC106335187 LOC106335209 LOC106335243 LOC106335334 LOC106335345 LOC106335348 LOC106335553 LOC106335598 LOC106335619 LOC106335643 LOC106335679 LOC106335690 LOC106335714 LOC106335768 LOC106335858 LOC106335875 LOC106335888
LOC106335949 LOC106336023 LOC106336048 LOC106336142 LOC106336146 LOC106336156 LOC106336203 LOC106336245 LOC106336297 LOC106336298 LOC106336306 LOC106336319 LOC106336421 LOC106336457 LOC106336481 LOC106336489 LOC106336514 LOC106336582 LOC106336659 LOC106336720 LOC106336726 LOC106336762 LOC106336821 LOC106336841 LOC106336843
LOC106336856 LOC106336898 LOC106336919 LOC106336967 LOC106336971 LOC106336986 LOC106337073 LOC106337083 LOC106337085 LOC106337151 LOC106337183 LOC106337185 LOC106337221 LOC106337296 LOC106337377 LOC106337409 LOC106337438 LOC106337451 LOC106337475 LOC106337498 LOC106337615 LOC106337723 LOC106337724 LOC106337737 LOC106337881
LOC106337932 LOC106337970 LOC106338080 LOC106338090 LOC106338219 LOC106338229 LOC106338264 LOC106338273 LOC106338302 LOC106338308 LOC106338396 LOC106338414 LOC106338454 LOC106338457 LOC106338477 LOC106338497 LOC106338570 LOC106338601 LOC106338619 LOC106338621 LOC106338713 LOC106338822 LOC106338825 LOC106338856 LOC106338893
LOC106338927 LOC106338935 LOC106338988 LOC106339046 LOC106339203 LOC106339236 LOC106339435 LOC106339617 LOC106339737 LOC106339764 LOC106339825 LOC106339828 LOC106339881 LOC106339928 LOC106339974 LOC106339996 LOC106340047 LOC106340064 LOC106340090 LOC106340112 LOC106340187 LOC106340241 LOC106340254 LOC106340361 LOC106340387
LOC106340408 LOC106340468 LOC106340477 LOC106340487 LOC106340531 LOC106340696 LOC106340814 LOC106340878 LOC106340879 LOC106340885 LOC106340995 LOC106341072 LOC106341098 LOC106341241 LOC106341284 LOC106341447 LOC106341577 LOC106341604 LOC106341639 LOC106341681 LOC106341691 LOC106341701 LOC106341824 LOC106341847 LOC106341994
LOC106341995 LOC106342012 LOC106342057 LOC106342073 LOC106342082 LOC106342084 LOC106342113 LOC106342127 LOC106342281 LOC106342349 LOC106342355 LOC106342429 LOC106342518 LOC106342528 LOC106342540 LOC106342609 LOC106342612 LOC106342616 LOC106342629 LOC106342633 LOC106342634 LOC106342668 LOC106342692 LOC106342719 LOC106342724
LOC106342732 LOC106342751 LOC106342788 LOC106342794 LOC106342872 LOC106342950 LOC106342986 LOC106342997 LOC106343019 LOC106343021 LOC106343082 LOC106343108 LOC106343173 LOC106343198 LOC106343231 LOC106343236 LOC106343275 LOC106343294 LOC106343355 LOC106343383 LOC106343469 LOC106343578 LOC106343654 LOC106343655 LOC106343680
LOC106343684 LOC106343699 LOC106343706 LOC106343724 LOC106343786 LOC106343799 LOC106343800 LOC106343837 LOC106343846 LOC106343958 LOC106343986 LOC106343996 LOC106344018 LOC106344026 LOC106344044 LOC106344064 LOC106344112 LOC106344126 LOC106344135 LOC106344139 LOC106344164 LOC106344167 LOC106344250 LOC106344280 LOC106344338
LOC106344376 LOC106344395 LOC106344399 LOC106344457 LOC106344616 LOC106344619 LOC106344646 LOC106344769 LOC106344774 LOC106344830 LOC106344838 LOC106344843 LOC106344932 LOC106344957 LOC106345008 LOC106345019 LOC106345036 LOC106345060 LOC106345119 LOC106345139 LOC106345142 orf108b orf115a orf115d rrn5
TRNAA-CGC TRNAC-GCA TRNAD-GUC TRNAG-CCC TRNAG-GCC TRNAG-UCC TRNAH-GUG TRNAI-AAU TRNAL-CAA TRNAN-GUU TRNAR-UCG TRNAS-AGA TRNAS-GCU TRNAV-CAC trnQ

Regulon: LOC106311457 targets
